DNA replication - Molossus molossus (Pallas's mastiff bat)
KEGG pathway mmf03030
Organism: Molossus molossus (Pallas's mastiff bat) (Eukaryotes > Animals > Mammals > Chiroptera)
The steps and any description are KEGG's general ones. This genome's genes are matched to them by orthology.
Class: Genetic Information Processing > Replication and repair

A complex network of interacting proteins and enzymes is required for DNA replication. Generally, DNA replication follows a multistep enzymatic pathway. At the DNA replication fork, a DNA helicase (DnaB or MCM complex) precedes the DNA synthetic machinery and unwinds the duplex parental DNA in cooperation with the SSB or RPA. On the leading strand, replication occurs continuously in a 5 to 3 direction, whereas on the lagging strand, DNA replication occurs discontinuously by synthesis and joining of short Okazaki fragments. In prokaryotes, the leading strand replication apparatus consists of a DNA polymerase (pol III core), a sliding clamp (beta), and a clamp loader (gamma delta complex). The DNA primase (DnaG) is needed to form RNA primers. Normally, during replication of the lagging-strand DNA template, an RNA primer is removed either by an RNase H or by the 5 to 3 exonuclease activity of DNA pol I, and the DNA ligase joins the Okazaki fragments. In eukaryotes, three DNA polymerases (alpha, delta, and epsilon) have been identified. DNA primase forms a permanent complex with DNA polymerase alpha. PCNA and RFC function as a clamp and a clamp loader. FEN 1 and RNase H1 remove the RNA from the Okazaki fragments and DNA ligase I joins the DNA.

[Genes]
* RNASEH2A (118616201): ribonuclease H2 subunit A [K10743; EC 3.1.26.4]
* RFC4 (118617095): replication factor C subunit 4 [K10755]
* MCM2 (118618828): DNA replication licensing factor MCM2 isoform X1 [K02540; EC 5.6.2.3]
* PCNA (118618985): proliferating cell nuclear antigen isoform X1 [K04802]
* SSBP1 (118619916): single-stranded DNA-binding protein, mitochondrial [K03111]
* RPA3 (118620139): replication protein A 14 kDa subunit [K10740]
* POLD2 (118620444): DNA polymerase delta subunit 2 isoform X1 [K02328]
* MCM3 (118621149): DNA replication licensing factor MCM3 [K02541; EC 5.6.2.3]
* PRIM2 (118621701): DNA primase large subunit [K02685]
* RFC3 (118622565): replication factor C subunit 3 isoform X1 [K10756]
* RNASEH2B (118622904): ribonuclease H2 subunit B isoform X1 [K10744]
* PRIM1 (118623663): DNA primase small subunit [K02684; EC 2.7.7.102]
* MCM5 (118624011): DNA replication licensing factor MCM5 [K02209; EC 5.6.2.3]
* POLE2 (118625338): DNA polymerase epsilon subunit 2 isoform X1 [K02325; EC 2.7.7.7]
* RFC1 (118625437): replication factor C subunit 1 isoform X1 [K10754]
* MCM6 (118625580): DNA replication licensing factor MCM6 [K02542; EC 5.6.2.3]
* RPA2 (118626348): replication protein A 32 kDa subunit isoform X1 [K10739]
* RNASEH2C (118627933): ribonuclease H2 subunit C [K10745]
* POLA2 (118627951): DNA polymerase alpha subunit B isoform X1 [K02321]
* FEN1 (118627982): flap endonuclease 1 [K04799; EC 3.1.-.-]
* POLD3 (118628111): DNA polymerase delta subunit 3 isoform X1 [K03504]
* POLD4 (118628943): LOW QUALITY PROTEIN: DNA polymerase delta subunit 4 [K03505]
* 118629393: LOW QUALITY PROTEIN: replication factor C subunit 2-like [K10755]
* POLE3 (118630230): DNA polymerase epsilon subunit 3 [K02326; EC 2.7.7.7]
* POLE4 (118630558): DNA polymerase epsilon subunit 4 [K03506; EC 2.7.7.7]
* RNASEH1 (118631023): ribonuclease H1 isoform X1 [K03469; EC 3.1.26.4]
* MCM4 (118631853): DNA replication licensing factor MCM4 [K02212; EC 5.6.2.3]
* DNA2 (118632181): DNA replication ATP-dependent helicase/nuclease DNA2 isoform X1 [K10742; EC 5.6.2.3, 3.1.-.-]
* 118632665: single-stranded DNA-binding protein [K03111]
* RPA1 (118634499): replication protein A 70 kDa DNA-binding subunit isoform X1 [K07466]
* RPA4 (118635683): replication protein A 30 kDa subunit [K10741]
* POLA1 (118635719): DNA polymerase alpha catalytic subunit isoform X1 [K02320; EC 2.7.7.7]
* POLD1 (118638280): DNA polymerase delta catalytic subunit [K02327; EC 2.7.7.7]
* POLE (118639783): DNA polymerase epsilon catalytic subunit A isoform X1 [K02324; EC 2.7.7.7]
* RFC5 (118639901): replication factor C subunit 5 [K10756]
* MCM7 (118641640): DNA replication licensing factor MCM7 isoform X1 [K02210; EC 5.6.2.3]
* 118642194: LOW QUALITY PROTEIN: replication protein A 70 kDa DNA-binding subunit-like [K07466]
* RFC2 (118642759): replication factor C subunit 2 [K10755]
